A KEGG organism pathway
Organism: Vespa velutina (Asian hornet) (Eukaryotes > Animals > Insects > Hymenoptera)
Projected from a reference pathway through KEGG orthologs, so not all of it need apply to this organism.

Reaction sequence 1
(1) D-Fructose 6-phosphate => D-Glucosamine 6-phosphate. L-Glutamine + D-Fructose 6-phosphate <=> L-Glutamate + D-Glucosamine 6-phosphate (R00768, EC 2.6.1.16). Catalysed by glutamine---fructose-6-phosphate transaminase (isomerizing): 124951893.
(2) D-Glucosamine 6-phosphate => N-Acetyl-D-glucosamine 6-phosphate. Acetyl-CoA + D-Glucosamine 6-phosphate <=> CoA + N-Acetyl-D-glucosamine 6-phosphate (R02058, EC 2.3.1.4). Catalysed by glucosamine-phosphate N-acetyltransferase: Gnpnat (124950854).
(3) N-Acetyl-D-glucosamine 6-phosphate <=> N-Acetyl-alpha-D-glucosamine 1-phosphate (R08193, EC 5.4.2.3). Catalysed by phosphoacetylglucosamine mutase: nst (124955789).
(4) N-Acetyl-alpha-D-glucosamine 1-phosphate => UDP-N-acetyl-alpha-D-glucosamine. UTP + N-Acetyl-alpha-D-glucosamine 1-phosphate <=> Diphosphate + UDP-N-acetyl-alpha-D-glucosamine (R00416, EC 2.7.7.23). Catalysed by UDP-N-acetylglucosamine/UDP-N-acetylgalactosamine diphosphorylase: mmy (124956334).

Reaction sequence 2
(1) alpha-D-Glucose => alpha-D-Glucose 6-phosphate. ATP + alpha-D-Glucose <=> ADP + alpha-D-Glucose 6-phosphate (R01786, EC 2.7.1.1). Catalysed by hexokinase: Hex-A (124946497), 124952251.
(2) alpha-D-Glucose 6-phosphate <=> D-Glucose 1-phosphate. D-Glucose 1-phosphate <=> alpha-D-Glucose 6-phosphate (R00959, EC 5.4.2.2). Catalysed by phosphoglucomutase: Pgm1 (124953433); phosphoglucomutase / phosphopentomutase: Pgm2a (124946589).
(3) D-Glucose 1-phosphate <=> UDP-glucose. UTP + D-Glucose 1-phosphate <=> Diphosphate + UDP-glucose (R00289, EC 2.7.7.9). Catalysed by UTP--glucose-1-phosphate uridylyltransferase: UGP (124948746).

Reaction sequence 3
(1) D-Mannose => D-Mannose 6-phosphate. ATP + D-Mannose <=> ADP + D-Mannose 6-phosphate (R01326, EC 2.7.1.1). Catalysed by hexokinase: Hex-A, 124952251.
(2) D-Mannose 6-phosphate <=> D-Mannose 1-phosphate (R01818, EC 5.4.2.8). Catalysed by phosphomannomutase: Pmm2 (124954906).
(3) D-Mannose 1-phosphate <=> GDP-mannose. GTP + D-Mannose 1-phosphate <=> Diphosphate + GDP-mannose (R00885, EC 2.7.7.13). Catalysed by mannose-1-phosphate guanylyltransferase: Gmppa (124947138), Gmppb (124952152).

Reaction sequence 4
(1) alpha-D-Galactose => alpha-D-Galactose 1-phosphate. ATP + alpha-D-Galactose <=> ADP + alpha-D-Galactose 1-phosphate (R01092, EC 2.7.1.6). Catalysed by galactokinase: 124952861.
(2) alpha-D-Galactose 1-phosphate <=> UDP-alpha-D-galactose. UDP-glucose + alpha-D-Galactose 1-phosphate <=> D-Glucose 1-phosphate + UDP-alpha-D-galactose (R00955, EC 2.7.7.12). Catalysed by UDPglucose--hexose-1-phosphate uridylyltransferase: Galt (124947805).

Reaction sequence 5 (genes listed for only part of it)
(1) UDP-glucose => UDP-glucuronate. UDP-glucose + H2O + 2 NAD+ <=> UDP-glucuronate + 2 NADH + 2 H+ (R00286, EC 1.1.1.22). Catalysed by UDPglucose 6-dehydrogenase: sgl (124952942).
(2) UDP-glucuronate => UDP-D-xylose. UDP-glucuronate <=> UDP-D-xylose + CO2 (R01384, EC 4.1.1.35). Catalysed by UDP-glucuronate decarboxylase: Uxs (124957914).
(3) UDP-D-xylose <=> UDP-L-arabinose. Reaction R01473. No gene is listed for this step.

Further reactions
N-Acetyl-alpha-D-galactosamine 1-phosphate <=> UDP-N-acetyl-D-galactosamine. UTP + N-Acetyl-alpha-D-galactosamine 1-phosphate <=> Diphosphate + UDP-N-acetyl-D-galactosamine (R10183, EC 2.7.7.83). Catalysed by UDP-N-acetylglucosamine/UDP-N-acetylgalactosamine diphosphorylase: mmy.
N-Acetyl-D-glucosamine => N-Acetyl-D-glucosamine 6-phosphate. ATP + N-Acetyl-D-glucosamine <=> ADP + N-Acetyl-D-glucosamine 6-phosphate (R01201, EC 2.7.1.59). Catalysed by N-acetylglucosamine kinase: Nagk (124946967).
D-Fructose 6-phosphate <=> D-Mannose 6-phosphate. D-Mannose 6-phosphate <=> D-Fructose 6-phosphate (R00772, EC 5.3.1.8). Catalysed by mannose-6-phosphate isomerase: Mpi (124946715).
UDP-glucose <=> UDP-alpha-D-galactose (R00291, EC 5.1.3.2). Catalysed by UDP-glucose 4-epimerase: 124948208, Gale (124950101).
D-Glucosamine 6-phosphate => D-Fructose 6-phosphate. D-Glucosamine 6-phosphate + H2O <=> D-Fructose 6-phosphate + Ammonia (R00765, EC 3.5.99.6). Catalysed by glucosamine-6-phosphate deaminase: Oscillin (124949291).
UDP-N-acetyl-alpha-D-glucosamine => Chitin. UDP-N-acetyl-alpha-D-glucosamine + Chitin <=> UDP + Chitin (R02335, EC 2.4.1.16). Catalysed by chitin synthase: kkv (124951980).
Chitin => N-Acetyl-D-glucosamine. Chitin + H2O <=> N-Acetyl-D-glucosamine + Chitin (R01206, EC 3.2.1.14). Catalysed by chitinase: 124946788, 124949287, 124951869, Cht7 (124954304), 124954404, 124957129.
N-Acetyl-D-glucosamine 6-phosphate => D-Glucosamine 6-phosphate. N-Acetyl-D-glucosamine 6-phosphate + H2O <=> D-Glucosamine 6-phosphate + Acetate (R02059, EC 3.5.1.25). Catalysed by N-acetylglucosamine-6-phosphate deacetylase: 124951679.
D-Glucosamine => D-Glucosamine 6-phosphate. ATP + D-Glucosamine <=> ADP + D-Glucosamine 6-phosphate (R01961, EC 2.7.1.1). Catalysed by hexokinase: Hex-A, 124952251.
Chitin => Chitobiose. Chitin + H2O <=> Chitobiose + Chitin (R02334, EC 3.2.1.14). Catalysed by chitinase: 124946788, 124949287, 124951869, Cht7, 124954404, 124957129.
Chitobiose => N-Acetyl-D-glucosamine. Chitobiose + H2O <=> 2 N-Acetyl-D-glucosamine (R00022, EC 3.2.1.52). Catalysed by hexosaminidase: 124949279, Hexo1 (124955029).
alpha-D-Glucose 6-phosphate <=> beta-D-Fructose 6-phosphate (R02740, EC 5.3.1.9). Catalysed by glucose-6-phosphate isomerase: Pgi (124956918).
alpha-D-Glucose 6-phosphate <=> D-Fructose 6-phosphate (R13199, EC 5.3.1.9). Catalysed by glucose-6-phosphate isomerase: Pgi.
D-Fructose => D-Fructose 6-phosphate. ATP + D-Fructose <=> ADP + D-Fructose 6-phosphate (R00760, EC 2.7.1.1). Catalysed by hexokinase: Hex-A, 124952251.
N-Acetyl-D-galactosamine => N-Acetyl-alpha-D-galactosamine 1-phosphate. N-Acetyl-D-galactosamine + ATP <=> N-Acetyl-alpha-D-galactosamine 1-phosphate + ADP (R08967, EC 2.7.1.157). Catalysed by N-acetylgalactosamine kinase: Galk (124952257).

Compounds on the reference map, across all species
UDP-glucose; D-Glucose; UDP-N-acetyl-alpha-D-glucosamine; UDP-alpha-D-galactose; D-Fructose 6-phosphate; D-Fructose; GDP-mannose; D-Glucose 1-phosphate; N-Acetyl-D-glucosamine; D-Mannose; UDP-glucuronate; D-Xylose; UDP-D-xylose; D-Glucuronate; UDP-N-acetyl-D-galactosamine; D-Arabinose; L-Arabinose; alpha-D-Glucose; D-Mannose 6-phosphate; GDP-L-fucose; D-Glucosamine; D-Galacturonate; D-Glucosamine 6-phosphate; N-Acetyl-D-glucosamine 6-phosphate; GDP-glucose; alpha-D-Galactose 1-phosphate; Chitin; ADP-glucose; CDP-glucose; UDP-D-galacturonate; D-Mannose 1-phosphate; N-Acetyl-D-mannosamine; alpha-D-Glucose 6-phosphate; Pectin; Chitosan; dTDP-glucose; UDP-L-arabinose; GDP-D-mannuronate; alpha-D-Galactose; L-Fucose; UDP-N-acetylmuramate; N-Acetyl-D-galactosamine; UDP-N-acetyl-D-mannosamine; UDP-apiose; Chitobiose; D-Galactosamine; GDP-L-galactose; 1,4-beta-D-Xylan; Arabinan; N-Acetylmuramate; L-Fucose 1-phosphate; UDP-alpha-D-galactofuranose; alpha-D-Xylose 1-phosphate; beta-L-Arabinose 1-phosphate; 1-Phospho-alpha-D-galacturonate; N-Acetyl-D-mannosamine 6-phosphate; N-Acetyl-alpha-D-glucosamine 1-phosphate; UDP-N-acetyl-3-(1-carboxyvinyl)-D-glucosamine; D-Glucuronate 1-phosphate; D-Glucosaminide; alpha-D-Glucosamine 1-phosphate; N-Acetyl-D-galactosamine 6-phosphate; D-Galactosamine 6-phosphate; UDP-6-sulfoquinovose; GDP-L-gulose; alpha-D-Arabinopyranose 1-phosphate; N-Acetylmuramic acid 6-phosphate; GDP-D-arabinopyranose; N-Acetyl-alpha-D-galactosamine 1-phosphate; UDP-L-arabinofuranose; 1,6-Anhydro-N-acetyl-beta-muramate; N-Acetylmuramic acid alpha-1-phosphate; alpha-D-Galactosamine 1-phosphate

The pathway described above: Amino sugar and nucleotide sugar metabolism - Vespa velutina (Asian hornet)
KEGG pathway vve00520
Class: Metabolism > Glycan biosynthesis and metabolism

Modules complete in this genome
UDP-Glc biosynthesis, Glc => UDP-Glc (M00549)
UDP-Gal biosynthesis, Gal => UDP-Gal (M00554)
UDP-GlcNAc biosynthesis, eukaryotes, Fru-6P => UDP-GlcNAc (M00892)
UDP-GlcNAc biosynthesis, GlcNAc => UDP-GlcNAc (M01003)
GDP-Man biosynthesis, Man => GDP-Man (M01015)
GDP-Man biosynthesis, Fru-6P => GDP-Man (M01000)

Related pathways
Glycolysis / Gluconeogenesis; Pentose and glucuronate interconversions; Fructose and mannose metabolism; Galactose metabolism; Ascorbate and aldarate metabolism; Starch and sucrose metabolism; N-Glycan biosynthesis; Biosynthesis of various nucleotide sugars
